A KEGG organism pathway
Organism: Cyphomyrmex costatus (Eukaryotes > Animals > Insects > Hymenoptera)
The steps and any description are KEGG's general ones. This genome's genes are matched to them by orthology.
Only part of this genome's gene assignments is listed here.

Reaction sequence 1:
1) L-Glutamate => 4-Aminobutanoate. L-Glutamate <=> 4-Aminobutanoate + CO2 (R00261, EC 4.1.1.15). Catalysed by glutamate decarboxylase: Gad1 (108783076).
2) 4-Aminobutanoate <=> Succinate semialdehyde. 4-Aminobutanoate + 2-Oxoglutarate <=> Succinate semialdehyde + L-Glutamate (R01648, EC 2.6.1.19). Catalysed by 4-aminobutyrate aminotransferase / (S)-3-amino-2-methylpropionate transaminase: Gabat (108780152).
3) Succinate semialdehyde => Succinate. Succinate semialdehyde + NAD+ + H2O <=> Succinate + NADH + H+ (R00713, EC 1.2.1.24). Catalysed by succinate-semialdehyde dehydrogenase: Ssadh (108772443).

Reaction sequence 2 (genes listed for only part of it):
1) Acetyl-CoA <=> Acetoacetyl-CoA. Reaction R00238.
2) Acetoacetyl-CoA + Acetyl-CoA => (S)-3-Hydroxy-3-methylglutaryl-CoA. (S)-3-Hydroxy-3-methylglutaryl-CoA + CoA <=> Acetyl-CoA + H2O + Acetoacetyl-CoA (R01978, EC 2.3.3.10). Catalysed by hydroxymethylglutaryl-CoA synthase: Hmgs (108782096).
3) (S)-3-Hydroxy-3-methylglutaryl-CoA => Acetoacetate + Acetyl-CoA. (S)-3-Hydroxy-3-methylglutaryl-CoA <=> Acetyl-CoA + Acetoacetate (R01360, EC 4.1.3.4). Catalysed by hydroxymethylglutaryl-CoA lyase: Hmgcl (108781568).
4) Acetoacetate <=> (R)-3-Hydroxybutanoate. (R)-3-Hydroxybutanoate + NAD+ <=> Acetoacetate + NADH + H+ (R01361, EC 1.1.1.30). Catalysed by 3-hydroxybutyrate dehydrogenase: 108778858.
5) From the product of step 3: Acetoacetate => Acetone. Reaction R01366.

Further reactions:
- Acetoacetate <=> Acetoacetyl-CoA. Succinyl-CoA + Acetoacetate <=> Succinate + Acetoacetyl-CoA (R00410, EC 2.8.3.5). Catalysed by 3-oxoacid CoA-transferase: SCOT (108779054).
- Butanoyl-CoA => Crotonoyl-CoA. Butanoyl-CoA + FAD <=> FADH2 + Crotonoyl-CoA (R01175, EC 1.3.8.1). Catalysed by butyryl-CoA dehydrogenase: Arc42 (108783382).
- Crotonoyl-CoA <=> (S)-3-Hydroxybutanoyl-CoA. (S)-3-Hydroxybutanoyl-CoA <=> Crotonoyl-CoA + H2O (R03026, EC 4.2.1.17). Catalysed by enoyl-CoA hydratase: Echs1 (108776879); enoyl-CoA hydratase / long-chain 3-hydroxyacyl-CoA dehydrogenase: Mtpalpha (108777507).
- 2-Oxoglutarate => 2-Hydroxyglutarate. 2-Hydroxyglutarate + FAD <=> 2-Oxoglutarate + FADH2 (R03534, EC 1.1.99.2). Catalysed by 2-hydroxyglutarate dehydrogenase: L2HGDH (108772153).

This pathway is Butanoate metabolism - Cyphomyrmex costatus.
KEGG pathway ccoa00650
Class: Metabolism > Carbohydrate metabolism

Modules complete in this genome:
- GABA (gamma-Aminobutyrate) shunt (M00027)
